L-phenylalanine degradation in Corallococcus carmarthensis

Class: Amino-acid degradation. Proteins placed by automatic annotation (unreviewed entries).

Sub-pathway: acetoacetate and fumarate from L-phenylalanine
Step 4 of 6: homogentisate 1,2-dioxygenase (EC 1.13.11.5). Genes: hmgA (D7X32_30210, A0A3A8K2D4)
  homogentisate + O2 = 4-maleylacetoacetate + H(+) [RHEA:15449]
